L-alanine degradation via dehydrogenase pathway in Cryobacterium adonitolivorans

Class: Amino-acid degradation. Proteins placed by automatic annotation (unreviewed entries).

Sub-pathway: NH(3) and pyruvate from L-alanine
Step 1 of 1: alanine dehydrogenase (EC 1.4.1.1). Genes: ald (E3O42_15080, A0A4R8W0C6), ald (E3O42_13005, A0A4R8W546)
  L-alanine + NAD(+) + H2O = pyruvate + NH4(+) + NADH + H(+) [RHEA:18405]
